L-alanine degradation via transaminase pathway in Blastomyces silverae

Class: Amino-acid degradation. Proteins placed by automatic annotation (unreviewed entries).

Other members. Genes: EMPG_15964 (A0A0H1BAX5)
